5-methoxycarbonylmethyl-2-thiouridine-tRNA biosynthesis in Aotus nancymaae

Class: tRNA modification. Proteins placed by automatic annotation (unreviewed entries).

Member: molybdopterin-synthase adenylyltransferase (EC 2.7.7.80); molybdopterin synthase sulfurtransferase (EC 2.8.1.11). Genes: MOCS3 (A0A2K5BVE4)
  [molybdopterin-synthase sulfur-carrier protein]-C-terminal Gly-Gly + ATP + H(+) = [molybdopterin-synthase sulfur-carrier protein]-C-terminal Gly-Gly-AMP + diphosphate [RHEA:43616]
  [molybdopterin-synthase sulfur-carrier protein]-C-terminal Gly-Gly-AMP + S-sulfanyl-L-cysteinyl-[cysteine desulfurase] + AH2 = [molybdopterin-synthase sulfur-carrier protein]-C-terminal-Gly-aminoethanethioate + L-cysteinyl-[cysteine desulfurase] + A + AMP + 2 H(+) [RHEA:48612]
Member: tRNA carboxymethyluridine synthase (EC 2.3.1.311). Genes: ENSANAG00000037178.1 (A0A2K5F294)
  uridine(34) in tRNA + acetyl-CoA + S-adenosyl-L-methionine + H2O = 5-(carboxymethyl)uridine(34) in tRNA + 5'-deoxyadenosine + L-methionine + CoA + 2 H(+) [RHEA:61020]
Other members. Genes: ENSANAG00000022276.1 (A0A2K5CIA2), ENSANAG00000025916.1 (A0A2K5D5C3), ENSANAG00000029157.1 (A0A2K5DPG5), ENSANAG00000030860.1 (A0A2K5DZJ5), ENSANAG00000033165.1 (A0A2K5ECS6), URM1 (A0A2K5EZ91), CTU2 (A0A2K5F2R5)
